Chromatin organisation > chromatin structure > DNA bridging
Lolium perenne, MapMan bin assignment (PLAZA 5.0)

Identifier: 12.1.2
Parent bin: Chromatin organisation > chromatin structure
Child terms with annotated genes: Chromatin organisation > chromatin structure > DNA bridging > linker histone (H1) (5)

Chromatin organisation > chromatin structure > DNA bridging > linker histone (H1) (5):
V3.Lp_chr4_0G3628, V3.Lp_chr2_0G10896, V3.Lp_chr5_0G2798, V3.Lp_chr7_0.1G520, V3.Lp_chr2_0G19574
